Pathway: O-Antigen nucleotide sugar biosynthesis - Salipiger abyssi
KEGG pathway paby00541
Organism: Salipiger abyssi (Prokaryotes > Bacteria > Alphaproteobacteria > Salipiger)
Derived from the reference map by orthology, which does not show that the pathway is active here.
Class: Metabolism > Glycan biosynthesis and metabolism

The O-antigen is a repetitive glycan polymer with a repeat unit of two to six sugar residues, and comprises the outermost and immunogenic domain of the lipopolysaccharide (map00540). Most of the sugar residues are derived from nucleotide sugars and the genes for their biosynthesis seem to be well conserved among Gram-negative bacterial species. They include UDP-sugars synthesized from Glc-1P via UDP-Glc or from GlcNAc-1P via UDP-GlcNAc, GDP-sugars synthesized from Fru-6P via GDP-Man, and dTDP-sugars and CDP-sugars synthesized from Glc-1P via dTDP-Glc and CDP-Glc, respectively. CMP-sugars are also synthesized from UDP-GlcNAc. The O-antigen nucleotide sugar biosynthesis genes often form gene clusters with glycosyltransferase genes and other processing genes such as for translocation and polymerization.

## dTDP-L-Rha biosynthesis, Glc-1P => dTDP-L-Rha (module M00793, complete in this genome)
(1) D-Glucose 1-phosphate => dTDP-glucose. dTTP + D-Glucose 1-phosphate <=> Diphosphate + dTDP-glucose (R02328, EC 2.7.7.24). Catalysed by glucose-1-phosphate thymidylyltransferase: Ga0080574_TMP4899.
(2) dTDP-glucose => dTDP-4-oxo-6-deoxy-D-glucose. dTDP-glucose <=> dTDP-4-oxo-6-deoxy-D-glucose + H2O (R06513, EC 4.2.1.46). Catalysed by dTDP-glucose 4,6-dehydratase: Ga0080574_TMP4897.
(3) dTDP-4-oxo-6-deoxy-D-glucose <=> dTDP-4-dehydro-beta-L-rhamnose (R06514, EC 5.1.3.13). Catalysed by dTDP-4-dehydrorhamnose 3,5-epimerase: Ga0080574_TMP4896.
(4) dTDP-4-dehydro-beta-L-rhamnose => dTDP-L-rhamnose. dTDP-L-rhamnose + NADP+ <=> dTDP-4-dehydro-beta-L-rhamnose + NADPH + H+ (R02777, EC 1.1.1.133). Catalysed by dTDP-4-dehydrorhamnose reductase: Ga0080574_TMP4898.

## GDP-L-Fuc biosynthesis, GDP-Man => GDP-L-Fuc (module M01016, complete in this genome)
(1) GDP-mannose => GDP-4-dehydro-6-deoxy-D-mannose. GDP-mannose <=> GDP-4-dehydro-6-deoxy-D-mannose + H2O (R00888, EC 4.2.1.47). Catalysed by GDPmannose 4,6-dehydratase: Ga0080574_TMP4905.
(2) GDP-4-dehydro-6-deoxy-D-mannose => GDP-L-fucose. GDP-L-fucose + NADP+ <=> GDP-4-dehydro-6-deoxy-D-mannose + NADPH + H+ (R05692, EC 1.1.1.271). Catalysed by GDP-L-fucose synthase: Ga0080574_TMP4907.

## CMP-KDO biosynthesis, ribulose-5P => CMP-KDO (module M00063, partly present)
(1) D-Ribulose 5-phosphate <=> D-Arabinose 5-phosphate. D-Arabinose 5-phosphate <=> D-Ribulose 5-phosphate (R01530, EC 5.3.1.13). Catalysed by arabinose-5-phosphate isomerase: Ga0080574_TMP2191.
(2) D-Arabinose 5-phosphate => 3-Deoxy-D-manno-octulosonate 8-phosphate. 3-Deoxy-D-manno-octulosonate 8-phosphate + Orthophosphate <=> Phosphoenolpyruvate + D-Arabinose 5-phosphate + H2O (R03254, EC 2.5.1.55). Catalysed by 2-dehydro-3-deoxyphosphooctonate aldolase (KDO 8-P synthase): Ga0080574_TMP2193.
(3) 3-Deoxy-D-manno-octulosonate 8-phosphate => 3-Deoxy-D-manno-octulosonate. Reaction R03350. No gene is listed for this step.
(4) 3-Deoxy-D-manno-octulosonate => CMP-3-deoxy-D-manno-octulosonate. CTP + 3-Deoxy-D-manno-octulosonate <=> Diphosphate + CMP-3-deoxy-D-manno-octulosonate (R03351, EC 2.7.7.38). Catalysed by 3-deoxy-manno-octulosonate cytidylyltransferase (CMP-KDO synthetase): Ga0080574_TMP2192.

## Further reactions
- UDP-glucose => UDP-glucuronate. UDP-glucose + H2O + 2 NAD+ <=> UDP-glucuronate + 2 NADH + 2 H+ (R00286, EC 1.1.1.22). Catalysed by UDPglucose 6-dehydrogenase: Ga0080574_TMP4912.
- CDP-4-dehydro-6-deoxy-D-glucose => CDP-4-dehydro-3,6-dideoxy-D-glucose. CDP-4-dehydro-3,6-dideoxy-D-glucose + NAD+ + H2O <=> CDP-4-dehydro-6-deoxy-D-glucose + NADH + H+ (R03391, EC 1.17.1.1). Catalysed by CDP-4-dehydro-6-deoxyglucose reductase, E3: Ga0080574_TMP238.
- CDP-4-dehydro-6-deoxy-D-glucose => CDP-4-dehydro-3,6-dideoxy-D-glucose. CDP-4-dehydro-3,6-dideoxy-D-glucose + NADP+ + H2O <=> CDP-4-dehydro-6-deoxy-D-glucose + NADPH + H+ (R03392, EC 1.17.1.1). Catalysed by CDP-4-dehydro-6-deoxyglucose reductase, E3: Ga0080574_TMP238.
- D-Mannose 1-phosphate <=> GDP-mannose. GTP + D-Mannose 1-phosphate <=> Diphosphate + GDP-mannose (R00885, EC 2.7.7.13). Catalysed by mannose-1-phosphate guanylyltransferase / mannose-6-phosphate isomerase: Ga0080574_TMP4911.
- D-Glucose 1-phosphate <=> UDP-glucose. UTP + D-Glucose 1-phosphate <=> Diphosphate + UDP-glucose (R00289, EC 2.7.7.9). Catalysed by UTP--glucose-1-phosphate uridylyltransferase: Ga0080574_TMP2462, Ga0080574_TMP4351.
- N-Acetyl-alpha-D-glucosamine 1-phosphate => UDP-N-acetyl-alpha-D-glucosamine. UTP + N-Acetyl-alpha-D-glucosamine 1-phosphate <=> Diphosphate + UDP-N-acetyl-alpha-D-glucosamine (R00416, EC 2.7.7.23). Catalysed by bifunctional UDP-N-acetylglucosamine pyrophosphorylase / glucosamine-1-phosphate N-acetyltransferase: Ga0080574_TMP3926.

## Compounds on the reference map, across all species
UDP-glucose; UDP-N-acetyl-alpha-D-glucosamine; UDP-alpha-D-galactose; D-Fructose 6-phosphate; GDP-mannose; D-Glucose 1-phosphate; CMP-N-acetylneuraminate; UDP-glucuronate; UDP-N-acetyl-D-galactosamine; N-Acetylneuraminate; D-Mannose 6-phosphate; GDP-L-fucose; CDP-glucose; UDP-D-galacturonate; D-Mannose 1-phosphate; N-Acetyl-D-mannosamine; dTDP-4-dehydro-beta-L-rhamnose; dTDP-glucose; UDP-N-acetyl-D-mannosamine; CDP-4-dehydro-6-deoxy-D-glucose; GDP-4-dehydro-6-deoxy-D-mannose; CDP-abequose; UDP-L-iduronate; GDP-6-deoxy-D-talose; GDP-6-deoxy-D-mannose; dTDP-6-deoxy-beta-L-talose; dTDP-L-rhamnose; CDP-3,6-dideoxy-D-glucose; CDP-3,6-dideoxy-D-mannose; UDP-alpha-D-galactofuranose; dTDP-4-amino-4,6-dideoxy-D-glucose; CDP-4-dehydro-3,6-dideoxy-D-glucose; dTDP-4-amino-4,6-dideoxy-D-galactose; N-Acetyl-alpha-D-glucosamine 1-phosphate; UDP-N-acetyl-2-amino-2-deoxy-D-glucuronate; UDP-2-acetamido-4-dehydro-2,6-dideoxyglucose; UDP-2-acetamido-4-amino-2,4,6-trideoxy-alpha-D-glucose; dTDP-4-acetamido-4,6-dideoxy-D-glucose; UDP-N-acetyl-D-mannosaminouronate; dTDP-D-fucose; dTDP-4-oxo-6-deoxy-D-glucose; dTDP-3-oxo-6-deoxy-D-glucose; dTDP-3-amino-3,6-dideoxy-D-glucose; UDP-N-acetyl-D-galactosaminuronic acid; CDP-4-dehydro-3,6-dideoxy-D-glucose epimer; CDP-ascarylose; UDP-2,3-diacetamido-2,3-dideoxy-alpha-D-glucuronate; UDP-2,3-diacetamido-2,3-dideoxy-alpha-D-mannuronate; UDP-2-acetamido-2,6-dideoxy-beta-L-arabino-hexos-4-ulose; dTDP-3-amino-3,6-dideoxy-alpha-D-galactopyranose; dTDP-3-dehydro-6-deoxy-alpha-D-galactopyranose; UDP-4-amino-4,6-dideoxy-N-acetyl-beta-L-altrosamine; UDP-2,4-bis(acetamido)-2,4,6-trideoxy-beta-L-altropyranose; 2,4-Bis(acetamido)-2,4,6-trideoxy-beta-L-altropyranose; Pseudaminic acid; CMP-pseudaminic acid; dTDP-3-acetamido-3,6-dideoxy-alpha-D-galactopyranose; UDP-2-acetamido-3-amino-2,3-dideoxy-alpha-D-glucuronate; UDP-2-acetamido-2-deoxy-alpha-D-ribo-hex-3-uluronate; dTDP-4-acetamido-4,6-dideoxy-alpha-D-galactose; GDP-4-dehydro-3,6-dideoxy-alpha-D-mannose; GDP-beta-L-colitose; GDP-4-amino-4,6-dideoxy-alpha-D-mannose; GDP-4-acetamido-4,6-dideoxy-alpha-D-mannose; dTDP-alpha-D-fucofuranose; UDP-2-acetamido-2,6-dideoxy-beta-L-talose; UDP-2-acetamido-2,6-dideoxy-beta-L-lyxo-4-hexulose; UDP-N-acetyl-beta-L-fucosamine; UDP-2-acetamido-2-deoxy-alpha-D-galacturonamide; UDP-2,3-dideoxy-2-acetamido-3-acetamidino-alpha-D-mannuronic acid; UDP-2-acetamido-4-(D-alanylamino)-2,4,6-trideoxy-alpha-D-glucopyranose; UDP-2-acetamido-4-(D-alanylamino)-2,4,6-trideoxy-alpha-D-mannopyranose; 2-Acetamido-4-(D-alanylamino)-2,4,6-trideoxy-D-mannopyranose; 5-N-Acetyl-7-N-(D-alanyl)-legionaminic acid; CMP-5-N-acetyl-7-N-(D-alanyl)-legionaminic acid; UDP-2,4-diacetamido-2,4,6-trideoxy-beta-L-idose; UDP-2,4-diacetamido-2,4,6-trideoxy-beta-L-gulose; 2,4-Diacetamido-2,4,6-trideoxy-beta-L-gulose; 5,7-Diacetamido-3,5,7,9-tetradeoxy-L-glycero-D-galacto-non-2-ulosonic acid; CMP-5,7-diacetamido-3,5,7,9-tetradeoxy-L-glycero-D-galacto-non-2-ulosonic acid; dTDP-3-acetamido-3,6-dideoxy-alpha-D-glucose; UDP-2-acetamido-2,6-dideoxy-beta-L-mannose; UDP-2-acetamido-2,6-dideoxy-beta-L-glucose; UDP-2-acetamido-2,6-dideoxy-alpha-D-galactose; UDP-2-acetamido-2,6-dideoxy-alpha-D-glucose; UDP-2,6-dideoxy-2-acetamidino-beta-L-galactose; UDP-4-amino-4,6-dideoxy-N-acetyl-beta-L-idosamine; GDP-N-formyl-alpha-D-perosamine; UDP-2-acetamido-4-amino-2,4,6-trideoxy-D-galactose; UDP-2-acetamido-2-deoxy-L-altruronic acid

## Modules complete in this genome
- dTDP-L-Rha biosynthesis, Glc-1P => dTDP-L-Rha (M00793)
- GDP-L-Fuc biosynthesis, GDP-Man => GDP-L-Fuc (M01016)

## Related pathways
- Amino sugar and nucleotide sugar metabolism
